O-Antigen nucleotide sugar biosynthesis - Aquisalimonas sp. 2447
KEGG pathway nax00541
Organism: Aquisalimonas sp. 2447 (Prokaryotes > Bacteria > other Gammaproteobacteria > Aquisalimonas)
The steps and any description are KEGG's general ones. This genome's genes are matched to them by orthology.
Class: Metabolism > Glycan biosynthesis and metabolism

## UDP-QuiNAc biosynthesis, UDP-GlcNAc => UDP-QuiNAc (module M01009, complete in this genome)
(1) UDP-N-acetyl-alpha-D-glucosamine => UDP-2-acetamido-4-dehydro-2,6-dideoxyglucose. UDP-N-acetyl-alpha-D-glucosamine <=> UDP-2-acetamido-4-dehydro-2,6-dideoxyglucose + H2O (R10266, EC 4.2.1.135). Catalysed by UDP-N-acetylglucosamine 4,6-dehydratase: HC341_12070.
(2) UDP-2-acetamido-4-dehydro-2,6-dideoxyglucose => UDP-2-acetamido-2,6-dideoxy-alpha-D-glucose. UDP-2-acetamido-4-dehydro-2,6-dideoxyglucose + NADPH + H+ <=> UDP-2-acetamido-2,6-dideoxy-alpha-D-glucose + NADP+ (R12556, EC 1.1.1.426). Catalysed by UDP-N-acetyl-alpha-D-quinovosamine dehydrogenase: HC341_12265. Alternatively: UDP-2-acetamido-4-dehydro-2,6-dideoxyglucose + NADH + H+ <=> UDP-2-acetamido-2,6-dideoxy-alpha-D-glucose + NAD+ (R12760, EC 1.1.1.426). Catalysed by UDP-N-acetyl-alpha-D-quinovosamine dehydrogenase: HC341_12265.

## UDP-GalNAcA biosynthesis, UDP-GlcNAc => UDP-GalNAcA (module M01036, partly present)
(1) UDP-N-acetyl-alpha-D-glucosamine => UDP-N-acetyl-2-amino-2-deoxy-D-glucuronate. UDP-N-acetyl-alpha-D-glucosamine + 2 NAD+ + H2O <=> UDP-N-acetyl-2-amino-2-deoxy-D-glucuronate + 2 NADH + 2 H+ (R00421, EC 1.1.1.136). Catalysed by UDP-N-acetyl-D-glucosamine/UDP-N-acetyl-D-galactosamine dehydrogenase: HC341_16115.
(2) UDP-N-acetyl-2-amino-2-deoxy-D-glucuronate <=> UDP-N-acetyl-D-galactosaminuronic acid. Reaction R08706. No gene is listed for this step.
(3) From the substrate of step 1: UDP-N-acetyl-alpha-D-glucosamine => UDP-N-acetyl-D-galactosamine. Reaction R00418. No gene is listed for this step.
(4) UDP-N-acetyl-D-galactosamine => UDP-N-acetyl-D-galactosaminuronic acid. UDP-N-acetyl-D-galactosamine + 2 NAD+ + H2O <=> UDP-N-acetyl-D-galactosaminuronic acid + 2 NADH + 2 H+ (R06894, EC 1.1.1.-). Catalysed by UDP-N-acetyl-D-glucosamine/UDP-N-acetyl-D-galactosamine dehydrogenase: HC341_16115.

## Further reactions
- UDP-glucose => UDP-glucuronate. UDP-glucose + H2O + 2 NAD+ <=> UDP-glucuronate + 2 NADH + 2 H+ (R00286, EC 1.1.1.22). Catalysed by UDPglucose 6-dehydrogenase: HC341_16430.
- CDP-4-dehydro-6-deoxy-D-glucose => CDP-4-dehydro-3,6-dideoxy-D-glucose. CDP-4-dehydro-3,6-dideoxy-D-glucose + NAD+ + H2O <=> CDP-4-dehydro-6-deoxy-D-glucose + NADH + H+ (R03391, EC 1.17.1.1). Catalysed by CDP-4-dehydro-6-deoxyglucose reductase, E3: HC341_00730.
- CDP-4-dehydro-6-deoxy-D-glucose => CDP-4-dehydro-3,6-dideoxy-D-glucose. CDP-4-dehydro-3,6-dideoxy-D-glucose + NADP+ + H2O <=> CDP-4-dehydro-6-deoxy-D-glucose + NADPH + H+ (R03392, EC 1.17.1.1). Catalysed by CDP-4-dehydro-6-deoxyglucose reductase, E3: HC341_00730.
- D-Mannose 1-phosphate <=> GDP-mannose. GTP + D-Mannose 1-phosphate <=> Diphosphate + GDP-mannose (R00885, EC 2.7.7.13). Catalysed by mannose-1-phosphate guanylyltransferase / mannose-6-phosphate isomerase: HC341_03200.
- D-Glucose 1-phosphate <=> UDP-glucose. UTP + D-Glucose 1-phosphate <=> Diphosphate + UDP-glucose (R00289, EC 2.7.7.9). Catalysed by UTP--glucose-1-phosphate uridylyltransferase: galU (HC341_16405).
- N-Acetyl-alpha-D-glucosamine 1-phosphate => UDP-N-acetyl-alpha-D-glucosamine. UTP + N-Acetyl-alpha-D-glucosamine 1-phosphate <=> Diphosphate + UDP-N-acetyl-alpha-D-glucosamine (R00416, EC 2.7.7.23). Catalysed by bifunctional UDP-N-acetylglucosamine pyrophosphorylase / glucosamine-1-phosphate N-acetyltransferase: glmU (HC341_18630).

## Other genes on the map
- galE (HC341_15790): UDP-glucose 4-epimerase GalE [K01784; EC 5.1.3.2]
- HC341_16435: NAD-dependent epimerase [K08679; EC 5.1.3.6]

## Modules complete in this genome
- CMP-KDO biosynthesis, ribulose-5P => CMP-KDO (M00063)
- UDP-QuiNAc biosynthesis, UDP-GlcNAc => UDP-QuiNAc (M01009)
